# Pentose phosphate pathway - Candidatus Nitrosocaldus cavascurensis
KEGG pathway ncv00030
Organism: Candidatus Nitrosocaldus cavascurensis (Prokaryotes > Archaea > Nitrososphaerota > Nitrosocaldus)
Projected from a reference pathway through KEGG orthologs, so not all of it need apply to this organism.
Class: Metabolism > Carbohydrate metabolism

The pentose phosphate pathway is a process of glucose turnover that produces NADPH as reducing equivalents and pentoses as essential parts of nucleotides. There are two different phases in the pathway. One is irreversible oxidative phase in which glucose-6P is converted to ribulose-5P by oxidative decarboxylation, and NADPH is generated. The other is reversible non-oxidative phase in which phosphorylated sugars are interconverted to generate xylulose-5P, ribulose-5P, and ribose-5P. Phosphoribosyl pyrophosphate (PRPP) formed from ribose-5P is an activated compound used in the biosynthesis of histidine and purine/pyrimidine nucleotides. This pathway map also shows the Entner-Doudoroff pathway where 6-P-gluconate is dehydrated and then cleaved into pyruvate and glyceraldehyde-3P.

Pentose phosphate pathway, non-oxidative phase, fructose-6P => ribose-5P (module M00007, complete in this genome):
(1) D-Fructose 6-phosphate + D-Glyceraldehyde 3-phosphate <=> D-Erythrose 4-phosphate + D-Xylulose 5-phosphate (R01067, EC 2.2.1.1). Catalysed by transketolase: tktA (NCAV_0308), tktB (NCAV_0310).
(2) D-Erythrose 4-phosphate + D-Fructose 6-phosphate <=> Sedoheptulose 7-phosphate + D-Glyceraldehyde 3-phosphate. Sedoheptulose 7-phosphate + D-Glyceraldehyde 3-phosphate <=> D-Erythrose 4-phosphate + D-Fructose 6-phosphate (R08575, EC 2.2.1.2). Catalysed by transaldolase: tal (NCAV_0312).
(3) Sedoheptulose 7-phosphate + D-Glyceraldehyde 3-phosphate <=> D-Ribose 5-phosphate + D-Xylulose 5-phosphate (R01641, EC 2.2.1.1). Catalysed by transketolase: tktA, tktB.
(4) D-Xylulose 5-phosphate <=> D-Ribulose 5-phosphate. D-Ribulose 5-phosphate <=> D-Xylulose 5-phosphate (R01529, EC 5.1.3.1). Catalysed by ribulose-phosphate 3-epimerase: tktA (NCAV_0309).
(5) D-Ribulose 5-phosphate <=> D-Ribose 5-phosphate. D-Ribose 5-phosphate <=> D-Ribulose 5-phosphate (R01056, EC 5.3.1.6). Catalysed by ribose 5-phosphate isomerase A: rpiA (NCAV_1314).

Pentose phosphate pathway, archaea, fructose-6P => ribose-5P (module M00580, complete in this genome):
(1) D-Fructose 6-phosphate <=> D-arabino-Hex-3-ulose 6-phosphate. D-arabino-Hex-3-ulose 6-phosphate <=> D-Fructose 6-phosphate (R05339, EC 5.3.1.27). Catalysed by 3-hexulose-6-phosphate synthase / 6-phospho-3-hexuloisomerase: NCAV_0256.
(2) D-arabino-Hex-3-ulose 6-phosphate <=> D-Ribulose 5-phosphate. D-Ribulose 5-phosphate + Formaldehyde <=> D-arabino-Hex-3-ulose 6-phosphate (R05338, EC 4.1.2.43). Catalysed by 3-hexulose-6-phosphate synthase / 6-phospho-3-hexuloisomerase: NCAV_0256.
(3) D-Ribulose 5-phosphate <=> D-Ribose 5-phosphate. Reaction R01056 (rpiA), as in step 5 of module M00007.

Pentose phosphate pathway (Pentose phosphate cycle) (module M00004, partly present):
(1) beta-D-Glucose 6-phosphate => D-Glucono-1,5-lactone 6-phosphate. Reaction R02736 or R10907. No gene is listed for this step.
(2) D-Glucono-1,5-lactone 6-phosphate => 6-Phospho-D-gluconate. Reaction R02035. No gene is listed for this step.
(3) 6-Phospho-D-gluconate => D-Ribulose 5-phosphate. Reaction R01528 or R10221. No gene is listed for this step.
(4) D-Ribulose 5-phosphate <=> D-Xylulose 5-phosphate. Reaction R01529 (tktA), as in step 4 of module M00007.
(5) From the product of step 3: D-Ribulose 5-phosphate <=> D-Ribose 5-phosphate. Reaction R01056 (rpiA), as in step 5 of module M00007.
(6) D-Ribose 5-phosphate + D-Xylulose 5-phosphate <=> Sedoheptulose 7-phosphate + D-Glyceraldehyde 3-phosphate. Reaction R01641 (tktA, tktB), as in step 3 of module M00007.
(7) Sedoheptulose 7-phosphate + D-Glyceraldehyde 3-phosphate <=> D-Erythrose 4-phosphate + D-Fructose 6-phosphate. Reaction R08575 (tal), as in step 2 of module M00007.
(8) D-Erythrose 4-phosphate + D-Xylulose 5-phosphate <=> D-Fructose 6-phosphate + D-Glyceraldehyde 3-phosphate. Reaction R01067 (tktA, tktB), as in step 1 of module M00007.
(9) D-Fructose 6-phosphate <=> alpha-D-Glucose 6-phosphate. alpha-D-Glucose 6-phosphate <=> D-Fructose 6-phosphate (R13199, EC 5.3.1.9). Catalysed by glucose/mannose-6-phosphate isomerase: NCAV_1468.
(10) alpha-D-Glucose 6-phosphate <=> beta-D-Glucose 6-phosphate (R02739, EC 5.3.1.9). Catalysed by glucose/mannose-6-phosphate isomerase: NCAV_1468.

Further reactions:
  D-Fructose 1,6-bisphosphate <=> D-Glyceraldehyde 3-phosphate. D-Fructose 1,6-bisphosphate <=> Glycerone phosphate + D-Glyceraldehyde 3-phosphate (R01068, EC 4.1.2.13). Catalysed by fructose 1,6-bisphosphate aldolase/phosphatase: fbp (NCAV_0798); fructose-bisphosphate aldolase / 2-amino-3,7-dideoxy-D-threo-hept-6-ulosonate synthase: aroGFH (NCAV_0390).
  D-Ribose 5-phosphate <=> 5-Phospho-alpha-D-ribose 1-diphosphate. ATP + D-Ribose 5-phosphate <=> AMP + 5-Phospho-alpha-D-ribose 1-diphosphate (R01049, EC 2.7.6.1). Catalysed by ribose-phosphate pyrophosphokinase: prs (NCAV_1664).
  D-Fructose 1,6-bisphosphate => D-Fructose 6-phosphate. D-Fructose 1,6-bisphosphate + H2O <=> D-Fructose 6-phosphate + Orthophosphate (R00762, EC 3.1.3.11). Catalysed by fructose 1,6-bisphosphate aldolase/phosphatase: fbp.
  alpha-D-Glucose 6-phosphate <=> beta-D-Fructose 6-phosphate (R02740, EC 5.3.1.9). Catalysed by glucose/mannose-6-phosphate isomerase: NCAV_1468.
  D-Glycerate => 2-Phospho-D-glycerate. D-Glycerate + ATP <=> 2-Phospho-D-glycerate + ADP (R08572, EC 2.7.1.165). Catalysed by glycerate 2-kinase: NCAV_0677.
  alpha-D-Ribose 1-phosphate <=> D-Ribose 5-phosphate (R01057, EC 5.4.2.2). Catalysed by phosphomannomutase / phosphoglucomutase: glmM (NCAV_0563).

Modules complete in this genome:
  PRPP biosynthesis, ribose-5P => PRPP (M00005)
  Pentose phosphate pathway, non-oxidative phase, fructose-6P => ribose-5P (M00007)
  Pentose phosphate pathway, archaea, fructose-6P => ribose-5P (M00580)
